A KEGG organism pathway
Organism: Vibrio splendidus (Prokaryotes > Bacteria > other Gammaproteobacteria > Vibrio)
Genes are placed on KEGG's reference pathway by orthology. The organism may not use every step.

[Reaction sequence 1]
1) D-Glucose 1-phosphate => dTDP-glucose. dTTP + D-Glucose 1-phosphate <=> Diphosphate + dTDP-glucose (R02328, EC 2.7.7.24). Catalysed by glucose-1-phosphate thymidylyltransferase: rfbA (LTQ54_07695).
2) dTDP-glucose => dTDP-4-oxo-6-deoxy-D-glucose. dTDP-glucose <=> dTDP-4-oxo-6-deoxy-D-glucose + H2O (R06513, EC 4.2.1.46). Catalysed by dTDP-glucose 4,6-dehydratase: rfbB (LTQ54_07700).
3) dTDP-4-oxo-6-deoxy-D-glucose <=> dTDP-4-dehydro-beta-L-rhamnose (R06514, EC 5.1.3.13). Catalysed by dTDP-4-dehydrorhamnose 3,5-epimerase: rfbC (LTQ54_07685).
4) dTDP-4-dehydro-beta-L-rhamnose => dTDP-L-rhamnose. dTDP-L-rhamnose + NADP+ <=> dTDP-4-dehydro-beta-L-rhamnose + NADPH + H+ (R02777, EC 1.1.1.133). Catalysed by dTDP-4-dehydrorhamnose reductase: rfbD (LTQ54_07690).

[Compounds on the reference map, across all species]
D-Glucose 1-phosphate; dTDP-4-dehydro-beta-L-rhamnose; dTDP-glucose; dTDP-6-deoxy-beta-L-talose; dTDP-L-rhamnose; dTDP-4-amino-4,6-dideoxy-D-glucose; dTDP-D-glucuronate; dTDP-3,4-dioxo-2,6-dideoxy-D-glucose; dTDP-D-fucose; dTDP-4-dimethylamino-4,6-dideoxy-5-C-methyl-D-allose; dTDP-4-oxo-5-C-methyl-L-rhamnose; dTDP-4-amino-4,6-dideoxy-5-C-methyl-D-allose; dTDP-4-oxo-6-deoxy-D-glucose; dTDP-3-oxo-6-deoxy-D-glucose; dTDP-3-oxo-4,6-dideoxy-D-glucose; dTDP-3-amino-3,4,6-trideoxy-D-glucose; dTDP-D-desosamine; dTDP-6-deoxy-D-allose; dTDP-3-methyl-4-oxo-2,6-dideoxy-L-allose; dTDP-L-mycarose; Maltol; dTDP-L-megosamine; dTDP-L-olivose; dTDP-L-oleandrose; dTDP-4-oxo-2,6-dideoxy-D-glucose; dTDP-3-amino-3,6-dideoxy-D-glucose; dTDP-4-oxo-6-deoxy-D-allose; dTDP-4-oxo-2,6-dideoxy-L-mannose; dTDP-4-oxo-2,6-dideoxy-D-allose; dTDP-D-mycaminose; dTDP-3-amino-2,3,6-trideoxy-4-keto-D-glucose; dTDP-5-dimethyl-L-lyxose; dTDP-3-oxo-2,6-dideoxy-D-glucose; dTDP-2,6-dideoxy-D-kanosamine; dTDP-D-angolosamine; dTDP-4-oxo-2,3,6-trideoxy-D-glucose; dTDP-4-amino-2,3,4,6-tetradeoxy-D-glucose; dTDP-D-forosamine; dTDP-3-methyl-4-oxo-2,6-dideoxy-D-glucose; dTDP-3-amino-3,6-dideoxy-alpha-D-galactopyranose; dTDP-3-dimethylamino-3,6-dideoxy-alpha-D-galactopyranose; dTDP-3-dehydro-6-deoxy-alpha-D-galactopyranose; dTDP-3-acetamido-3,6-dideoxy-alpha-D-galactopyranose; dTDP-alpha-D-fucofuranose; dTDP-3-O-methyl-4-oxo-2,6-dideoxy-L-mannose; dTDP-3-N,N-dimethylamino-2,3,6-trideoxy-4-keto-D-glucose; dTDP-3-N,N-dimethylamino-4-oxo-2,3,6-trideoxy-L-allose; dTDP-4-hydroxyamino-4,6-dideoxy-alpha-D-glucose; dTDP-4-deoxy-4-thio-alpha-D-digitoxose; dTDP-3-O-methyl-beta-L-rhamnose; dTDP-4-oxo-alpha-D-xylose; dTDP-4-oxo-2-deoxy-alpha-D-pentos-2-ene; dTDP-4-oxo-2-deoxy-beta-L-xylose; dTDP-4-amino-2,4-dideoxy-beta-L-xylose; dTDP-4-methylamino-2,4-dideoxy-beta-L-xylose; dTDP-4-ethylamino-3-O-methyl-2,4-dideoxy-L-threo-pentopyranose; dTDP-3-methyl-4-oxo-alpha-D-ribopyranose; dTDP-madurosamine

Name of this pathway: Polyketide sugar unit biosynthesis - Vibrio splendidus
KEGG pathway vsl00523
Class: Metabolism > Metabolism of terpenoids and polyketides

[Modules complete in this genome]
  dTDP-L-Rha biosynthesis, Glc-1P => dTDP-L-Rha (M00793)

[Related pathways]
  Novobiocin biosynthesis; Amino sugar and nucleotide sugar metabolism; Streptomycin biosynthesis
